Pathway: Propanoate metabolism - Cellulosimicrobium cellulans
KEGG pathway cceu00640
Organism: Cellulosimicrobium cellulans (Prokaryotes > Bacteria > Actinomycetota > Cellulosimicrobium)
Genes are placed on KEGG's reference pathway by orthology. The organism may not use every step.
Class: Metabolism > Carbohydrate metabolism

## Reactions
* Propanoyl-CoA <=> Propenoyl-CoA. Propanoyl-CoA + Oxygen <=> Propenoyl-CoA + Hydrogen peroxide (R12356, EC 1.3.3.6). Catalysed by acyl-CoA oxidase: CBR64_11055.
* 3-Oxopropanoate => Acetyl-CoA. 3-Oxopropanoate + CoA + NAD+ <=> Acetyl-CoA + CO2 + NADH + H+ (R00705, EC 1.2.1.18, 1.2.1.27). Catalysed by malonate-semialdehyde dehydrogenase (acetylating) / methylmalonate-semialdehyde dehydrogenase: CBR64_15240.
* 3-Oxopropanoate => Acetyl-CoA. 3-Oxopropanoate + CoA + NADP+ <=> Acetyl-CoA + CO2 + NADPH + H+ (R00706, EC 1.2.1.18). Catalysed by malonate-semialdehyde dehydrogenase (acetylating) / methylmalonate-semialdehyde dehydrogenase: CBR64_15240.
* Propanoyl-CoA => (S)-Methylmalonyl-CoA. ATP + Propanoyl-CoA + HCO3- <=> ADP + Orthophosphate + (S)-Methylmalonyl-CoA (R01859, EC 6.4.1.3). Catalysed by acetyl-CoA/propionyl-CoA/long-chain acyl-CoA carboxylase, biotin carboxylase, biotin carboxyl carrier protein: CBR64_09520, CBR64_15335; propionyl-CoA/long-chain acyl-CoA carboxylase carboxyl transferase subunit: CBR64_15370.
* 2-Methylcitrate => (Z)-But-2-ene-1,2,3-tricarboxylate. 2-Methylcitrate <=> (Z)-But-2-ene-1,2,3-tricarboxylate + H2O (R04424, EC 4.2.1.79). Catalysed by 2-methylcitrate dehydratase: CBR64_04565.
* (2S,3R)-3-Hydroxybutane-1,2,3-tricarboxylate <=> Succinate. (2S,3R)-3-Hydroxybutane-1,2,3-tricarboxylate <=> Pyruvate + Succinate (R00409, EC 4.1.3.30). Catalysed by methylisocitrate lyase: CBR64_04560.
* Propanoyl-CoA <=> Propionyladenylate. Propionyladenylate + CoA <=> AMP + Propanoyl-CoA (R00926, EC 6.2.1.1). Catalysed by acetyl-CoA synthetase: CBR64_11690.
* Propionyladenylate <=> Propanoate. ATP + Propanoate <=> Diphosphate + Propionyladenylate (R01354, EC 6.2.1.1). Catalysed by acetyl-CoA synthetase: CBR64_11690.
* Propanoyl phosphate <=> Propanoyl-CoA. Propanoyl-CoA + Orthophosphate <=> Propanoyl phosphate + CoA (R00921, EC 2.3.1.8). Catalysed by phosphate acetyltransferase: CBR64_13860.
* 2-Oxobutanoate <=> Propanoyl-CoA. 2-Oxobutanoate + CoA <=> Propanoyl-CoA + Formate (R06987, EC 2.3.1.54). Catalysed by formate C-acetyltransferase: CBR64_17560.
* Thiamin diphosphate + 2-Oxobutanoate => 2-(alpha-Hydroxypropyl)thiamine diphosphate. 2-Oxobutanoate + Thiamin diphosphate <=> 2-(alpha-Hydroxypropyl)thiamine diphosphate + CO2 (R10996, EC 1.2.4.4). Catalysed by 2-oxoisovalerate dehydrogenase E1 component subunit alpha: CBR64_09805, CBR64_09500; 2-oxoisovalerate dehydrogenase E1 component subunit beta: CBR64_09505, CBR64_09810.
* 2-(alpha-Hydroxypropyl)thiamine diphosphate + Enzyme N6-(lipoyl)lysine <=> Enzyme N6-(S-propyldihydrolipoyl)lysine + Thiamin diphosphate (R10997, EC 1.2.4.4). Catalysed by 2-oxoisovalerate dehydrogenase E1 component subunit alpha: CBR64_09805, CBR64_09500; 2-oxoisovalerate dehydrogenase E1 component subunit beta: CBR64_09505, CBR64_09810.
* Enzyme N6-(S-propyldihydrolipoyl)lysine => Enzyme N6-(dihydrolipoyl)lysine + Propanoyl-CoA. Propanoyl-CoA + Enzyme N6-(dihydrolipoyl)lysine <=> CoA + Enzyme N6-(S-propyldihydrolipoyl)lysine (R10998, EC 2.3.1.168). Catalysed by 2-oxoisovalerate dehydrogenase E2 component (dihydrolipoyl transacylase): CBR64_09815, CBR64_09510.
* Enzyme N6-(dihydrolipoyl)lysine => Enzyme N6-(lipoyl)lysine. Enzyme N6-(dihydrolipoyl)lysine + NAD+ <=> Enzyme N6-(lipoyl)lysine + NADH + H+ (R07618, EC 1.8.1.4). Catalysed by dihydrolipoyl dehydrogenase: CBR64_01005, CBR64_20350.
* Propanoate <=> Propanoyl phosphate. ATP + Propanoate <=> ADP + Propanoyl phosphate (R01353, EC 2.7.2.1). Catalysed by acetate kinase: CBR64_13855.
* Acetyl-CoA => Malonyl-CoA. ATP + Acetyl-CoA + HCO3- <=> ADP + Orthophosphate + Malonyl-CoA (R00742, EC 6.4.1.2). Catalysed by acetyl-CoA/propionyl-CoA/long-chain acyl-CoA carboxylase, biotin carboxylase, biotin carboxyl carrier protein: CBR64_09520, CBR64_15335.
* (S)-Methylmalonate semialdehyde => Propanoyl-CoA. (S)-Methylmalonate semialdehyde + CoA + NAD+ <=> Propanoyl-CoA + CO2 + NADH + H+ (R00935, EC 1.2.1.27). Catalysed by malonate-semialdehyde dehydrogenase (acetylating) / methylmalonate-semialdehyde dehydrogenase: CBR64_15240.
* Succinate <=> Succinyl-CoA. ATP + Succinate + CoA <=> ADP + Orthophosphate + Succinyl-CoA (R00405, EC 6.2.1.5). Catalysed by succinyl-CoA synthetase alpha subunit: CBR64_14050; succinyl-CoA synthetase beta subunit: CBR64_14045.
* 2-Hydroxybutanoic acid <=> 2-Oxobutanoate. 2-Hydroxybutanoic acid + NAD+ <=> 2-Oxobutanoate + NADH + H+ (R01000, EC 1.1.1.27). Catalysed by L-lactate dehydrogenase: CBR64_16750, CBR64_05050.

## Modules complete in this genome
* Methylcitrate cycle (M00982)
